Organism: Thermodesulforhabdus norvegica. Proteins placed by automatic annotation (unreviewed entries).

Member: 3-deoxy-8-phosphooctulonate synthase (EC 2.5.1.55). Genes: kdsA (SAMN05660836_02308, A0A1I4VIS3)
  D-arabinose 5-phosphate + phosphoenolpyruvate + H2O = 3-deoxy-alpha-D-manno-2-octulosonate-8-phosphate + phosphate [RHEA:14053]

Pathway: lipopolysaccharide biosynthesis (bacterial outer membrane biogenesis) in Thermodesulforhabdus norvegica.
